A KEGG organism pathway
Organism: Halogeometricum borinquense (Prokaryotes > Archaea > Methanobacteriota > Halogeometricum)
Derived from the reference map by orthology, which does not show that the pathway is active here.

## Reaction sequence 1
(1) L-Serine <=> O-Acetyl-L-serine. L-Serine + Acetyl-CoA <=> O-Acetyl-L-serine + CoA (R00586, EC 2.3.1.30). Catalysed by serine O-acetyltransferase: Hbor_32700.
(2) O-Acetyl-L-serine + Hydrogen sulfide => L-Cysteine. O-Acetyl-L-serine + Hydrogen sulfide <=> L-Cysteine + Acetate (R00897, EC 2.5.1.47). Catalysed by cysteine synthase: Hbor_15620.

## Reaction sequence 2 (genes listed for only part of it)
(1) L-Aspartate => 4-Phospho-L-aspartate. ATP + L-Aspartate <=> ADP + 4-Phospho-L-aspartate (R00480, EC 2.7.2.4). Catalysed by aspartate kinase: Hbor_02150.
(2) 4-Phospho-L-aspartate => L-Aspartate 4-semialdehyde. L-Aspartate 4-semialdehyde + Orthophosphate + NADP+ <=> 4-Phospho-L-aspartate + NADPH + H+ (R02291, EC 1.2.1.11). Catalysed by aspartate-semialdehyde dehydrogenase: Hbor_11210.
(3) L-Aspartate 4-semialdehyde <=> L-Homoserine. L-Homoserine + NAD+ <=> L-Aspartate 4-semialdehyde + NADH + H+ (R01773, EC 1.1.1.3). Catalysed by homoserine dehydrogenase: Hbor_28120. Alternatively: L-Homoserine + NADP+ <=> L-Aspartate 4-semialdehyde + NADPH + H+ (R01775, EC 1.1.1.3). Catalysed by homoserine dehydrogenase: Hbor_28120.
(4) L-Homoserine <=> O-Succinyl-L-homoserine. Succinyl-CoA + L-Homoserine <=> CoA + O-Succinyl-L-homoserine (R01777, EC 2.3.1.46). Catalysed by homoserine O-acetyltransferase/O-succinyltransferase: Hbor_02450.
(5) O-Succinyl-L-homoserine => L-Cystathionine. Reaction R03260. No gene is listed for this step.
(6) From the product of step 3: L-Homoserine => O-Phospho-L-homoserine. ATP + L-Homoserine <=> ADP + O-Phospho-L-homoserine (R01771, EC 2.7.1.39). Catalysed by homoserine kinase: Hbor_07480.
(7) O-Phospho-L-homoserine => L-Cystathionine. Reaction R13363. No gene is listed for this step.
(8) L-Cystathionine => L-Homocysteine. Reaction R01286. No gene is listed for this step.
(9) L-Homocysteine => L-Methionine. 5-Methyltetrahydropteroyltri-L-glutamate + L-Homocysteine <=> Tetrahydropteroyltri-L-glutamate + L-Methionine (R04405, EC 2.1.1.14). Catalysed by 5-methyltetrahydropteroyltriglutamate--homocysteine methyltransferase: Hbor_12100, Hbor_12110.

## Reaction sequence 3 (genes listed for only part of it)
(1) L-Methionine => S-Adenosyl-L-methionine. Orthophosphate + Diphosphate + S-Adenosyl-L-methionine <=> ATP + L-Methionine + H2O (R00177, EC 2.5.1.6). Catalysed by S-adenosylmethionine synthetase: Hbor_15700.
(2) S-Adenosyl-L-methionine => S-Adenosyl-L-homocysteine. Reaction R04858. No gene is listed for this step.
(3) S-Adenosyl-L-homocysteine => L-Homocysteine. S-Adenosyl-L-homocysteine + H2O <=> Adenosine + L-Homocysteine (R00192, EC 3.13.2.1). Catalysed by adenosylhomocysteinase: Hbor_00130.
(4) L-Serine + L-Homocysteine => L-Cystathionine. Reaction R01290. No gene is listed for this step.

## Further reactions
  5'-Methylthioadenosine => S-Methyl-5-thio-D-ribose 1-phosphate. 5'-Methylthioadenosine + Orthophosphate <=> Adenine + S-Methyl-5-thio-D-ribose 1-phosphate (R01402, EC 2.4.2.28). Catalysed by 5'-methylthioadenosine phosphorylase: Hbor_25270.
  L-Homocysteine => L-Cystathionine. O-Acetyl-L-serine + L-Homocysteine <=> L-Cystathionine + Acetate (R10305, EC 2.5.1.134). Catalysed by cystathionine beta-synthase (O-acetyl-L-serine): Hbor_18020.
  L-Cystathionine <=> L-Cysteine. L-Cystathionine + H2O <=> L-Cysteine + Ammonia + 2-Oxobutanoate (R01001, EC 4.4.1.1). Catalysed by cystathionine gamma-lyase: Hbor_03110, Hbor_12180.
  Methanethiol => L-Methionine. O-Acetyl-L-homoserine + Methanethiol <=> L-Methionine + Acetate (R00651, EC 2.5.1.49). Catalysed by O-acetylhomoserine (thiol)-lyase: Hbor_02440, Hbor_02470.
  5'-Methylthioadenosine => 5'-S-Methyl-5'-thioinosine. 5'-Methylthioadenosine + H2O <=> 5'-S-Methyl-5'-thioinosine + Ammonia (R09660, EC 3.5.4.31). Catalysed by 5-methylthioadenosine/S-adenosylhomocysteine deaminase: Hbor_00120, Hbor_10880.
  S-Inosyl-L-homocysteine => S-Adenosyl-L-homocysteine. S-Adenosyl-L-homocysteine + H2O <=> S-Inosyl-L-homocysteine + Ammonia (R00193, EC 3.5.4.28). Catalysed by 5-methylthioadenosine/S-adenosylhomocysteine deaminase: Hbor_00120, Hbor_10880.
  L-Homoserine => O-Acetyl-L-homoserine. Acetyl-CoA + L-Homoserine <=> CoA + O-Acetyl-L-homoserine (R01776, EC 2.3.1.31). Catalysed by homoserine O-acetyltransferase/O-succinyltransferase: Hbor_02450.
  O-Acetyl-L-homoserine => L-Homocysteine. O-Acetyl-L-homoserine + Hydrogen sulfide <=> L-Homocysteine + Acetate (R01287, EC 2.5.1.49). Catalysed by O-acetylhomoserine (thiol)-lyase: Hbor_02440, Hbor_02470.
  O-Acetyl-L-homoserine => L-Homocysteine. O-Acetyl-L-homoserine + Thiosulfate + Thioredoxin + H+ <=> L-Homocysteine + Sulfite + Thioredoxin disulfide + Acetate (R02026). Catalysed by O-acetylhomoserine (thiol)-lyase: Hbor_02440, Hbor_02470.
  2-Oxobutanoate <=> (S)-2-Aminobutanoate. (S)-2-Aminobutanoate + 2-Oxoglutarate <=> 2-Oxobutanoate + L-Glutamate (R10991, EC 2.6.1.42). Catalysed by branched-chain amino acid aminotransferase: Hbor_25080, Hbor_28430.
  L-Cysteine <=> Pyruvate. L-Cysteine + H2O <=> Hydrogen sulfide + Pyruvate + Ammonia (R00782, EC 4.4.1.1). Catalysed by cystathionine gamma-lyase: Hbor_03110, Hbor_12180.
  3-Sulfino-L-alanine => 3-Sulfinylpyruvate. 3-Sulfino-L-alanine + 2-Oxoglutarate <=> 3-Sulfinylpyruvate + L-Glutamate (R02619, EC 2.6.1.1). Catalysed by aspartate aminotransferase: Hbor_16150, Hbor_21520, Hbor_35280.
  Mercaptopyruvate => Pyruvate. Mercaptopyruvate + Thioredoxin <=> Hydrogen sulfide + Pyruvate + Thioredoxin disulfide (R03105, EC 2.8.1.2). Catalysed by thiosulfate/3-mercaptopyruvate sulfurtransferase: Hbor_01970, Hbor_01980.
  L-Cysteine <=> Mercaptopyruvate. L-Cysteine + 2-Oxoglutarate <=> Mercaptopyruvate + Glutamate (R00896, EC 2.6.1.1). Catalysed by aspartate aminotransferase: Hbor_16150, Hbor_21520, Hbor_35280.
  L-Cysteate <=> 3-Sulfopyruvate. L-Cysteate + 2-Oxoglutarate <=> 3-Sulfopyruvate + L-Glutamate (R02433, EC 2.6.1.1). Catalysed by aspartate aminotransferase: Hbor_16150, Hbor_21520, Hbor_35280.
  L-Cystine => Thiocysteine. L-Cystine + H2O <=> Pyruvate + Ammonia + Thiocysteine (R02408, EC 4.4.1.1). Catalysed by cystathionine gamma-lyase: Hbor_03110, Hbor_12180.
  3-Phosphonooxypyruvate <=> 3-Phospho-D-glycerate. 3-Phospho-D-glycerate + NAD+ <=> 3-Phosphonooxypyruvate + NADH + H+ (R01513, EC 1.1.1.95). Catalysed by D-3-phosphoglycerate dehydrogenase / 2-oxoglutarate reductase: Hbor_02900.
  O-Phospho-L-serine => L-Cysteine. O-Phospho-L-serine + Hydrogen sulfide <=> L-Cysteine + Orthophosphate (R07274, EC 2.5.1.47). Catalysed by cysteine synthase: Hbor_15620.
  (2R)-3-Sulfolactate <=> 3-Sulfopyruvate. (2R)-3-Sulfolactate + NAD+ <=> 3-Sulfopyruvate + NADH + H+ (R07136, EC 1.1.1.37). Catalysed by malate dehydrogenase: Hbor_02300.

Name of this pathway: Cysteine and methionine metabolism - Halogeometricum borinquense
KEGG pathway hbo00270
Class: Metabolism > Amino acid metabolism

Cysteine and methionine are sulfur-containing amino acids. Cysteine is synthesized from serine through different pathways in different organism groups. In bacteria and plants, cysteine is converted from serine (via acetylserine) by transfer of hydrogen sulfide. In animals, methionine-derived homocysteine is used as sulfur source and its condensation product with serine (cystathionine) is converted to cysteine. Cysteine is metabolized to pyruvate in multiple routes. Methionine is an essential amino acid, which animals cannot synthesize. In bacteria and plants, methionine is synthesized from aspartate. S-Adenosylmethionine (SAM), synthesized from methionine and ATP, is a methyl group donor in many important transfer reactions including DNA methylation for regulation of gene expression. SAM may also be used to regenerate methionine in the methionine salvage pathway.

## Modules complete in this genome
  Cysteine biosynthesis, serine => cysteine (M00021)
